Coenzyme F420 biosynthesis in Nocardia neocaledoniensis

Class: Cofactor biosynthesis. Proteins placed by automatic annotation (unreviewed entries).

Member: 2-phospho-L-lactate transferase (EC 2.7.8.28). Genes: fbiA (DFR69_102416, A0A317NWP4)
  enolpyruvoyl-2-diphospho-5'-guanosine + 7,8-didemethyl-8-hydroxy-5-deazariboflavin = dehydro coenzyme F420-0 + GMP + H(+) [RHEA:27510]
Member: phosphoenolpyruvate guanylyltransferase (EC 2.7.7.105). Genes: fbiD (DFR69_101755, A0A317P4V4)
  phosphoenolpyruvate + GTP + H(+) = enolpyruvoyl-2-diphospho-5'-guanosine + diphosphate [RHEA:30519]
Member: coenzyme F420-0:L-glutamate ligase (EC 6.3.2.31); coenzyme F420-1:gamma-L-glutamate ligase (EC 6.3.2.34); dehydro coenzyme F420 reductase (EC 1.3.8.17). Genes: fbiB (DFR69_102415, A0A317NWK8)
  oxidized coenzyme F420-0 + GTP + L-glutamate = oxidized coenzyme F420-1 + GDP + phosphate + H(+) [RHEA:30555]
  oxidized coenzyme F420-1 + GTP + L-glutamate = oxidized coenzyme F420-2 + GDP + phosphate + H(+) [RHEA:30523]
  oxidized coenzyme F420-0 + FMN + H(+) = dehydro coenzyme F420-0 + FMNH2 [RHEA:60360]
